DNA replication - Candidatus Sodalis pierantonii
KEGG pathway pes03030
Organism: Candidatus Sodalis pierantonii (Prokaryotes > Bacteria > Enterobacteria > Sodalis)
Derived from the reference map by orthology, which does not show that the pathway is active here.
Class: Genetic Information Processing > Replication and repair

## Genes
* holE (SOPEG_1802): DNA polymerase III theta subunit [K02345; EC 2.7.7.7]
* dnaQ (SOPEG_0765): DNA polymerase III epsilon subunit [K02342; EC 2.7.7.7]
* dnaE (SOPEG_3384): DNA polymerase III subunit alpha [K02337; EC 2.7.7.7]
* dnaX (SOPEG_3979): DNA polymerase III gamma and tau subunits [K02343; EC 2.7.7.7]
* holB (SOPEG_2152): DNA polymerase III delta prime subunit [K02341; EC 2.7.7.7]
* holA (SOPEG_1145): DNA polymerase III subunit delta [K02340; EC 2.7.7.7]
* holD (SOPEG_1296): DNA polymerase III subunit psi [K02344; EC 2.7.7.7]
* holC (SOPEG_2122): DNA polymerase III chi subunit [K02339; EC 2.7.7.7]
* dnaN (SOPEG_4125): DNA polymerase III subunit beta [K02338; EC 2.7.7.7]
* dnaB (SOPEG_1319): replicative DNA helicase [K02314; EC 5.6.2.3]
* dnaG (SOPEG_1184): DNA primase [K02316; EC 2.7.7.101]
* ssb (SOPEG_1325): single-stranded DNA-binding protein [K03111]
* rnhA (SOPEG_0764): Ribonuclease HI [K03469; EC 3.1.26.4]
* rnhB (SOPEG_3385): ribonuclease HII [K03470; EC 3.1.26.4]
* polA (SOPEG_3358): DNA polymerase I [K02335; EC 2.7.7.7]
* ligA (SOPEG_2942): NAD-dependent DNA ligase LigA [K01972; EC 6.5.1.2]
